L-proline biosynthesis in Haliscomenobacter hydrossis DSM 1100

Class: Amino-acid biosynthesis. Proteins placed by automatic annotation (unreviewed entries).

Sub-pathway: L-glutamate 5-semialdehyde from L-glutamate
Step 1 of 2: glutamate 5-kinase (EC 2.7.2.11). Genes: proB (Halhy_3278, F4KT80)
  L-glutamate + ATP = L-glutamyl 5-phosphate + ADP [RHEA:14877]
Step 2 of 2: glutamate-5-semialdehyde dehydrogenase (EC 1.2.1.41). Genes: proA (Halhy_1886, F4L591)
  L-glutamate 5-semialdehyde + phosphate + NADP(+) = L-glutamyl 5-phosphate + NADPH + H(+) [RHEA:19541]

Sub-pathway: L-proline from L-glutamate 5-semialdehyde
Step 1 of 1: pyrroline-5-carboxylate reductase (EC 1.5.1.2). Genes: proC (Halhy_5049, F4L2C2)
  L-proline + NADP(+) = (S)-1-pyrroline-5-carboxylate + NADPH + 2 H(+) [RHEA:14109]
  L-proline + NAD(+) = (S)-1-pyrroline-5-carboxylate + NADH + 2 H(+) [RHEA:14105]

Not placed at a step:
Other members. Genes: Halhy_2848 (F4L354)
